EMBL GEMs Zavarzinella formosa DSM 19928: Citric Acid Cycle
Organism: Zavarzinella formosa DSM 19928
11 reactions and 14 genes.
The model file names no subsystems; reactions are grouped by the subsystem or pathway that their identifiers have in BiGG, VMH, KEGG or MetaCyc, so a group may be only a fragment of its pathway.

- Coenzyme A + S Succinyldihydrolipoamide → Succinyl-CoA + Dihydrolipoamide in the cytosol. Oxoglutarate dehydrogenase (dihydrolipoamide S-succinyltransferase) (EC 2.3.1.61), encoded by WP_020468580.1 or WP_020470982.1.
- ATP + Coenzyme A + Succinate ⇌ ADP + Phosphate + Succinyl-CoA in the cytosol. Succinyl-CoA synthetase (ADP-forming) (EC 6.2.1.5), encoded by WP_020468237.1 and WP_020468240.1.
- Fumarate + H2O ⇌ L-Malate in the cytosol. Fumarase (EC 4.2.1.2), encoded by WP_020473506.1.
- L-Malate + Nicotinamide adenine dinucleotide ⇌ H+ + Nicotinamide adenine dinucleotide - reduced + Oxaloacetate in the cytosol. Malate dehydrogenase (EC 1.1.1.37), encoded by WP_020468218.1 or WP_020472023.1 or WP_063607972.1.
- Acetyl-CoA + H2O + Oxaloacetate → Citrate + Coenzyme A + H+ in the cytosol. Citrate synthase (EC 2.3.3.3), encoded by WP_029630008.1.
- Citrate ⇌ Isocitrate in the cytosol. Aconitase (EC 4.2.1.3), encoded by WP_020470094.1.
- Cis-Aconitate + H2O ⇌ Isocitrate in the cytosol. Aconitase (half-reaction B, Isocitrate hydro-lyase) (EC 4.2.1.3), encoded by WP_020470094.1.
- Isocitrate + Nicotinamide adenine dinucleotide phosphate ⇌ 2-Oxoglutarate + CO2 + Nicotinamide adenine dinucleotide phosphate - reduced in the cytosol. Isocitrate dehydrogenase (NADP) (EC 1.1.1.42), encoded by WP_086026114.1.
- 2-Oxoglutarate + Coenzyme A + Nicotinamide adenine dinucleotide → CO2 + Nicotinamide adenine dinucleotide - reduced + Succinyl-CoA in the cytosol. 2-Oxogluterate dehydrogenase (EC 2.3.1.61), encoded by WP_020468579.1 and WP_020468580.1 and WP_020468581.1.
- Citrate ⇌ Cis-Aconitate + H2O in the cytosol. Aconitase (half-reaction A, Citrate hydro-lyase) (EC 4.2.1.3), encoded by WP_020470094.1.
- Flavin adenine dinucleotide reduced + Fumarate → Flavin adenine dinucleotide oxidized + Succinate in the cytosol. Succinate dehydrogenase (EC 1.3.5.1), encoded by WP_020469363.1.

Genes: WP_020470094.1, WP_020468580.1, WP_020470982.1, WP_020468579.1, WP_020468581.1, WP_029630008.1, WP_020473506.1, WP_086026114.1, WP_020468218.1, WP_020472023.1, WP_063607972.1, WP_020469363.1, WP_020468237.1, WP_020468240.1